Pyrimidine Metabolism (SMP0063658, PW064638)

Organism: Mus musculus
Category: Metabolite Pathway / Metabolic
Propagated by homology from PW000160

Steps:
1. Deoxyuridine triphosphate + Water => Phosphate + dUMP; EC 3.6.1.23; in Cytosol
2. Adenosine triphosphate + dUMP <=> Adenosine diphosphate + dUDP; EC 2.1.1.45; in Cytosol
3. 5,10-Methylene-THF + dUMP => 5-Thymidylic acid + Dihydrofolic acid; EC 2.1.1.45; in Cytosol
4. 5-Thymidylic acid + Adenosine triphosphate <=> Adenosine diphosphate + dTDP; EC 2.1.1.45; in Cytosol
5. Adenosine triphosphate + dTDP <=> Thymidine 5'-triphosphate + Adenosine diphosphate; enzyme: Thioredoxin domain-containing protein 3 (Nme8); EC 2.7.4.6; in Cytosol
6. Thymidine 5'-triphosphate + Water => Phosphate + dTDP; enzyme: Soluble calcium-activated nucleotidase 1 (Cant1); EC 3.6.1.6; in Cytosol
7. dTDP + Water => Phosphate + 5-Thymidylic acid; enzyme: Soluble calcium-activated nucleotidase 1 (Cant1); EC 3.6.1.6; in Cytosol
8. 5-Thymidylic acid + Water => Phosphate + Thymidine; enzyme: Cytosolic purine 5'-nucleotidase; EC 3.1.3.5; in Cytosol
9. Phosphate + Thymidine => Deoxyribose 1-phosphate + Thymine; EC 2.4.2.4; in Cytosol
10. Thymine + NADP => Dihydrothymine + NADPH; enzyme: Dihydropyrimidine dehydrogenase [NADP(+)] (Dpyd); EC 1.3.1.2; in Cytosol
11. Dihydrothymine + Water => Ureidoisobutyric acid; enzyme: Dihydropyrimidinase (Dpysl5); EC 3.5.2.2; in Cytosol
12. Ureidoisobutyric acid + Water => Ureidoisobutyric acid + Ammonia + Carbon dioxide; enzyme: Beta-ureidopropionase (Upb1); EC 3.5.1.6; in Cytosol
13. Ureidoisobutyric acid + Water => Ammonia + 3-Aminoisobutanoic acid + Carbon dioxide; enzyme: Beta-ureidopropionase (Upb1); EC 3.5.1.6; in Cytosol
14. Adenosine triphosphate + Thymidine => 5-Thymidylic acid + Adenosine diphosphate; EC 2.7.1.21; in Cytosol
15. Uridine 5'-diphosphate + Thioredoxin disulfide + Water => dUDP + Thioredoxin; enzyme: Ribonucleoside-diphosphate reductase large subunit; EC 1.17.4.1; in Cytosol
16. Adenosine diphosphate + Deoxyuridine triphosphate => Adenosine triphosphate + dUDP; enzyme: Thioredoxin domain-containing protein 3 (Nme8); EC 2.7.4.6; in Cytosol
17. Adenosine diphosphate + Uridine 5'-diphosphate => Uridine triphosphate + 3'-AMP; EC 2.7.4.10; in Cytosol
18. Uridine triphosphate + Water => Pyrophosphate + Uridine 5'-monophosphate; enzyme: Inosine triphosphate pyrophosphatase; EC 3.6.1.19; in Cytosol
19. Adenosine triphosphate + Uridine 5'-monophosphate => Adenosine diphosphate + Uridine 5'-diphosphate; in Cytosol
20. Uridine 5'-monophosphate + Water => Phosphate + Uridine; enzyme: Cytosolic purine 5'-nucleotidase; EC 3.1.3.5; in Cytosol
21. Adenosine triphosphate + Uridine => Adenosine diphosphate + Uridine 5'-monophosphate; EC 2.7.1.48; in Cytosol
22. Phosphate + Uridine => Uracil + Ribose 1-phosphate; EC 2.4.2.3; in Cytosol
23. Uracil + NADP => Dihydrouracil + NADPH; enzyme: Dihydropyrimidine dehydrogenase [NADP(+)] (Dpyd); EC 1.3.1.2; in Cytosol
24. Dihydrouracil + Water => Ureidopropionic acid; enzyme: Dihydropyrimidinase (Dpysl5); EC 3.5.2.2; in Cytosol
25. Ureidopropionic acid + Water => Ammonia + β-Alanine + Carbon dioxide; enzyme: Beta-ureidopropionase (Upb1); EC 3.5.1.6; in Cytosol
26. Adenosine triphosphate + Uridine triphosphate => Phosphate + Adenosine diphosphate + dCTP + Cytidine triphosphate; EC 6.3.4.2; in Cytosol
27. Uridine triphosphate + Water => Phosphoric acid + Uridine 5'-diphosphate; enzyme: Soluble calcium-activated nucleotidase 1 (Cant1); EC 3.6.1.6; in Cytosol
28. Adenosine diphosphate + Uridine triphosphate <=> Adenosine triphosphate + Uridine 5'-diphosphate; enzyme: Thioredoxin domain-containing protein 3 (Nme8); EC 2.7.4.6; in Cytosol
29. Uridine 5'-diphosphate + Water => Phosphate + Uridine 5'-monophosphate; enzyme: Soluble calcium-activated nucleotidase 1 (Cant1); EC 3.6.1.6; in Cytosol
30. Adenosine diphosphate + Cytidine triphosphate <=> Adenosine triphosphate + CDP; enzyme: Thioredoxin domain-containing protein 3 (Nme8); EC 2.7.4.6; in Cytosol
31. thioredoxin disulfide + CDP + Water => dCDP + thioredoxin; enzyme: Ribonucleoside-diphosphate reductase large subunit; EC 1.17.4.1; in Cytosol
32. Adenosine triphosphate + dCDP => dCTP + Adenosine diphosphate; enzyme: Thioredoxin domain-containing protein 3 (Nme8); EC 2.7.4.6; in Cytosol
33. CDP + Water => Phosphate + Cytidine monophosphate; enzyme: Soluble calcium-activated nucleotidase 1 (Cant1); EC 3.6.1.6; in Cytosol
34. Adenosine diphosphate + CDP <=> Adenosine triphosphate + Cytidine monophosphate; in Cytosol
35. Cytidine triphosphate + Water => Phosphate + CDP; enzyme: Soluble calcium-activated nucleotidase 1 (Cant1); EC 3.6.1.6; in Cytosol
36. Cytidine monophosphate + Water => Phosphoric acid + Cytidine; enzyme: Cytosolic purine 5'-nucleotidase; EC 3.1.3.5; in Cytosol
37. Cytidine + Water => Ammonia + Uridine; enzyme: Guanine deaminase; EC 3.5.4.3; in Cytosol
38. L-Glutamine + 2 Adenosine triphosphate + Hydrogen carbonate + Water => Carbamoyl phosphate + Phosphate + 2 Adenosine diphosphate; enzyme: CAD protein (Cad); in Cytosol
39. Carbamoyl phosphate => Ureidosuccinic acid; enzyme: CAD protein (Cad); in Cytosol
40. Ureidosuccinic acid => L-Dihydroorotic acid; enzyme: CAD protein (Cad); in Cytosol
41. Quinone + L-Dihydroorotic acid => quinol + Orotic acid; EC 1.3.5.2; in Cytosol
42. Phosphoribosyl pyrophosphate + Orotic acid <=> Orotidylic acid; in Cytosol
43. Orotidylic acid => Uridine 5'-monophosphate; in Cytosol
44. dCMP + Water => Ammonia + dUMP; EC 3.5.4.12; in Cytosol
45. Adenosine triphosphate + Deoxyuridine => Adenosine diphosphate + dUMP; EC 2.7.1.21; in Cytosol
46. Adenosine triphosphate + dCMP => Adenosine diphosphate + dCDP; in Cytosol
47. Deoxycytidine + Water => Ammonia + Deoxyuridine; EC 3.5.4.5; in Cytosol
48. Phosphate + Deoxyuridine => Deoxyribose 1-phosphate + Uracil; EC 2.4.2.4; in Cytosol
49. dCMP + Water => Phosphate + Deoxycytidine; enzyme: Cytosolic purine 5'-nucleotidase; EC 3.1.3.5; in Cytosol
50. Adenosine triphosphate + Deoxycytidine => Adenosine diphosphate + dCMP; EC 2.7.1.48; in Cytosol

Linked pathways:
RNA reaction via Thymidine 5'-triphosphate, dCTP; Glutamate Metabolism (SMP0000072) via L-Glutamine; DNA reaction via Cytidine triphosphate, Uridine 5'-diphosphate, Uridine triphosphate, CDP; Valine, Leucine, and Isoleucine Degradation (SMP0000032) via 3-Aminoisobutanoic acid; Pentose Phosphate Pathway (SMP0000031) via Phosphoribosyl pyrophosphate; Alanine Metabolism (SMP0000055) via β-Alanine; Urea Cycle (SMP0000059) via Carbamoyl phosphate

Proteins:
Thioredoxin domain-containing protein 3 (Nme8, Q715T0); Soluble calcium-activated nucleotidase 1 (Cant1, Q8VCF1); CAD protein (Cad, B2RQC6); Thioredoxin; Thioredoxin disulfide; Dihydropyrimidine dehydrogenase [NADP(+)] (Dpyd, Q8CHR6); Beta-ureidopropionase (Upb1, Q8VC97); Dihydropyrimidinase-related protein 5 (Dpysl5, Q9EQF6)

Metabolites:
3'-AMP; 3-Aminoisobutanoic acid; 5,10-Methylene-THF; 5-Thymidylic acid; Adenosine diphosphate; Adenosine triphosphate; Ammonia; CDP; Carbamoyl phosphate; Carbon dioxide; Cytidine; Cytidine monophosphate; Cytidine triphosphate; Deoxycytidine; Deoxyribose 1-phosphate; Deoxyuridine; Deoxyuridine triphosphate; Dihydrofolic acid; Dihydrothymine; Dihydrouracil; Hydrogen carbonate; L-Dihydroorotic acid; L-Glutamine; NADP; NADPH; Orotic acid; Orotidylic acid; Phosphate; Phosphoribosyl pyrophosphate; Phosphoric acid; Pyrophosphate; Quinone; Ribose 1-phosphate; Thymidine; Thymidine 5'-triphosphate; Thymine; Uracil; Ureidoisobutyric acid; Ureidopropionic acid; Ureidosuccinic acid; Uridine; Uridine 5'-diphosphate; Uridine 5'-monophosphate; Uridine triphosphate; Water; dCDP; dCMP; dCTP; dTDP; dUDP; dUMP; quinol; thioredoxin; thioredoxin disulfide; β-Alanine

Summary:
A group of heterocyclic aromatic organic compound, pyrimidines are similar in structure to benzene and pyridine and count the nucleic acids cytosine, thymine, and uracil as structural derivatives. The following pathway illustrates a many pyrimidine-associated processes such as nucleotide biosynthesis, degradation, and salvage. This pathway depicts a number of pyrimidine-related processes such as nucleotide biosynthesis, degradation, and salvage. For pyrimidine nucleotide biosynthesis, carbamoyl phosphate derived from the action of carbamoyl phosphate synthetase II (CPS-II) on glutamine and bicarbonate is converted into carbamoyl aspartate by aspartate transcarbamoylase, ATCase. Dihydroorotic acid is subsequently generated by the action of carbamoyl aspartate dehydrogenase on carbamoyl aspartate. Dihydroorotate dehydrogenase then converts dihydroorotic acid to orotic acid. From this point, orotate phosphoribosyltransferase incorporates phosphoribosyl pyrophosphate into (PRPP) to produce orotidine monophosphate. Orotidine-5’-phosphate carboxylase subsequently converts orotidine monophosphate into uridine monophosphate (UMP). UMP is further phosphorylated twice to form UTP; the first instance by uridylate kinase and the second instance by ubiquitous nucleoside diphosphate kinase. UTP moves into the CTP synthesis pathway with the action of CTP synthase which aminates the molecule. The uridine nucleotides are also feedstock for the de novo thymine nucleotides synthesis pathway. DeoxyUMP which is derived from UDP or CDP metabolism is transformed by the action of thymidylate synthase into deoxyTMP of which the methyl group is sourced from N5,N10-methylene THF. THF is subsequently regenerated from DHF via dihydrofolate reductase (DHFR) which is essential for the continuation of thymidylate synthase activity. Serine hydroxymethyl transferase then acts on THF to regenerate N5,N10-THF. Pyrimidine synthesis is a comparatively simpler process than purine synthesis due to a couple of factors; pyrimidine ring structure is assembled as a free base rather being derived from PRPP and there is no branch in the pyrimidine synthesis pathway as opposed to the purine synthesis pathway. For thymidine, the action of thymidine kinase on it (or alternatively deoxyuridine) plays an important role in what is referred to as the salvage pathway to dTTP synthesis. However to form dTMP, the action of thymine phosphorylase and thymidine kinase is required. For deoxycytidine, deoxycytidine kinase is required (deoxycytidine also acts on deoxyadenosine and deoxyguanosine). For uracil, UMP can be formed by the action of uridine phosphorylase and uridine kinase on uracil. Pyrimidine catabolism ultimately results in the formation of the waste products of urea, H2O, and CO2. The product of cytosine breakdown, uracil, can be broken down to N-carbamoyl-β-alanine which can be catabolized into β-alanine. The product of thymine breakdown is β-aminoisobutyrate. The transamination of α-ketoglutarate to glutamate requires both of these breakdown products (β-alanine and β-aminoisobutyrate) to act as amine group donors. The products of this transamination can move through a further reaction that produces malonyl-CoA or methylmalonyl-CoA, a precursor for succinyl-CoA which is used in the Krebs cycle.

References:
PMID 19468303, PMID 15489334, PMID 21183079